One subsystem of EMBL GEMs Niameybacter massiliensis Mt14, a genome-scale metabolic model of Niameybacter massiliensis Mt14: 3 reactions and 2 genes.
The model file names no subsystems; reactions are grouped by the subsystem or pathway that their identifiers have in BiGG, VMH, KEGG or MetaCyc, so a group may be only a fragment of its pathway.

- H+ [periplasm] + 3 Hydroxyphenylacetic acid [periplasm] -> H+ [cytosol] + 3 Hydroxyphenylacetic acid [cytosol]. HPA permease, encoded by WP_053982866.1.
- H+ + Nicotinamide adenine dinucleotide - reduced + O2 + 3 Hydroxyphenylacetic acid -> H2O + Nicotinamide adenine dinucleotide + 3-4-Dihydroxyphenylacetate in the cytosol. HPA monooxygenase (EC 1.14.14.9), no gene assigned.
- Phenylacetic acid [extracellular space] <-> Phenylacetic acid [periplasm]. Phenylacetic acid transport via outer membrane porin, encoded by WP_053984666.1.

Genes: WP_053982866.1, WP_053984666.1

Subsystem: Aromatic Acid Breakdown